Organism: Chroicocephalus maculipennis. Proteins placed by automatic annotation (unreviewed entries).

Sub-pathway: L-asparagine from L-aspartate (L-Gln route)
Step 1 of 1: asparagine synthase (glutamine-hydrolyzing) (EC 6.3.5.4). Genes: Asns (CHRMAC_R00912, A0A7K5N4X4)
  L-aspartate + L-glutamine + ATP + H2O = L-asparagine + L-glutamate + AMP + diphosphate + H(+) [RHEA:12228]

Pathway: L-asparagine biosynthesis (amino-acid biosynthesis) in Chroicocephalus maculipennis.
